Organism: Polaribacter glomeratus. Proteins placed by automatic annotation (unreviewed entries).

Sub-pathway: thiamine diphosphate from thiamine phosphate
Step 1 of 1: thiamine-phosphate kinase (EC 2.7.4.16). Genes: thiL (BTO16_12630, A0A2S7WGI9)
  thiamine phosphate + ATP = thiamine diphosphate + ADP [RHEA:15913]

Pathway: thiamine diphosphate biosynthesis (cofactor biosynthesis) in Polaribacter glomeratus.
